Organism: Sorghum bicolor
Source: SorghumBicolorCyc table of 20230103 (computationally predicted pathway/genome database)

Reaction steps:
1. a dolichyl phosphate + UDP-N-acetyl-α-D-glucosamine => N-acetyl-α-D-glucosaminyl-diphosphodolichol + UMP (EC 2.7.8.15)
   enzyme: UDP-N-acetylglucosamine—dolichyl-phosphate N-acetylglucosaminephosphotransferase, encoded by Sobic.002G405400
2. N-acetyl-α-D-glucosaminyl-diphosphodolichol + UDP-N-acetyl-α-D-glucosamine => N-acetyl-β-D-glucosaminyl-(1→4)-N-acetyl-α-D-glucosaminyl-diphosphodolichol + H+ + UDP (EC 2.4.1.141)
   enzyme: N-acetylglucosaminyldiphosphodolichol N-acetylglucosaminyltransferase, encoded by Sobic.008G110500, Sobic.004G141300
3. N-acetyl-β-D-glucosaminyl-(1→4)-N-acetyl-α-D-glucosaminyl-diphosphodolichol + GDP-α-D-mannose => β-D-Man-(1→4)-β-D-GlcNAc-(1→4)-α-D-GlcNAc-diphosphodolichol + H+ + GDP (EC 2.4.1.142)
   enzyme: chitobiosyldiphosphodolichol β-mannosyltransferase, encoded by Sobic.001G141000, Sobic.001G482900
4. β-D-Man-(1→4)-β-D-GlcNAc-(1→4)-α-D-GlcNAc-diphosphodolichol + GDP-α-D-mannose => α-D-Man-(1→3)-β-D-Man-(1→4)-β-D-GlcNAc-(1→4)-α-D-GlcNAc-diphosphodolichol + H+ + GDP (EC 2.4.1.132)
   enzyme: GDP-Man:Man1GlcNAc2-PP-dolichol α-1,3-mannosyltransferase, encoded by Sobic.006G196300
5. α-D-Man-(1→3)-β-D-Man-(1→4)-β-D-GlcNAc-(1→4)-α-D-GlcNAc-diphosphodolichol + GDP-α-D-mannose => α-D-Man-(1→3)-[α-D-Man-(1→6)]-α-D-Man-(1→4)-β-D-GlcNAc-(1→4)-α-D-GlcNAc-diphosphodolichol + H+ + GDP (EC 2.4.1.257)
   enzyme: GDP-Man:Man2GlcNAc2-PP-dolichol α-1,6-mannosyltransferase, encoded by Sobic.006G196300
6. α-D-Man-(1→3)-[α-D-Man-(1→6)]-α-D-Man-(1→4)-β-D-GlcNAc-(1→4)-α-D-GlcNAc-diphosphodolichol + 2 GDP-α-D-mannose => α-D-Man-(1→2)-α-D-Man-(1→2)-α-D-Man-(1→3)-[α-D-Man-(1→6)]-β-D-Man-(1→4)-β-D-GlcNAc-(1→4)-α-D-GlcNAc-diphosphodolichol + 2 GDP + 2 H+ (EC 2.4.1.131)
   enzyme: DP-Man:Man3GlcNAc2-PP-dolichol α-1,2-mannosyltransferase, encoded by Sobic.008G145100
7. α-D-Man-(1→2)-α-D-Man-(1→2)-α-D-Man-(1→3)-[α-D-Man-(1→6)]-β-D-Man-(1→4)-β-D-GlcNAc-(1→4)-α-D-GlcNAc-diphosphodolichol [in] => α-D-Man-(1→2)-α-D-Man-(1→2)-α-D-Man-(1→3)-[α-D-Man-(1→6)]-β-D-Man-(1→4)-β-D-GlcNAc-(1→4)-α-D-GlcNAc-diphosphodolichol [out]
   no enzyme is linked to this step in the database
8. GDP-α-D-mannose + a dolichyl phosphate => a dolichyl β-D-mannosyl phosphate + GDP (EC 2.4.1.83)
   enzyme: dolichyl-phosphate β-D-mannosyltransferase, encoded by Sobic.009G228800, Sobic.009G069100, Sobic.001G073000, Sobic.001G031100, Sobic.006G074000
9. a dolichyl β-D-mannosyl phosphate [in] => a dolichyl β-D-mannosyl phosphate [out]
   no enzyme is linked to this step in the database
10. α-D-Man-(1→2)-α-D-Man-(1→2)-α-D-Man-(1→3)-[α-D-Man-(1→6)]-β-D-Man-(1→4)-β-D-GlcNAc-(1→4)-α-D-GlcNAc-diphosphodolichol + a dolichyl β-D-mannosyl phosphate => α-D-Man-(1→2)-α-D-Man-(1→2)-α-D-Man-(1→3)-[α-D-Man-(1→3)-α-D-Man-(1→6)]-β-D-Man-(1→4)-β-D-GlcNAc-(1→4)-α-D-GlcNAc-diphosphodolichol + a dolichyl phosphate + H+ (EC 2.4.1.258)
   enzyme: dolichyl-P-Man:Man5GlcNAc2-PP-dolichol α-1,3-mannosyltransferase, encoded by Sobic.003G050900
   follows step 7
11. α-D-Man-(1→2)-α-D-Man-(1→2)-α-D-Man-(1→3)-[α-D-Man-(1→3)-α-D-Man-(1→6)]-β-D-Man-(1→4)-β-D-GlcNAc-(1→4)-α-D-GlcNAc-diphosphodolichol + a dolichyl β-D-mannosyl phosphate => α-D-Man-(1→2)-α-D-Man-(1→2)-α-D-Man-(1→3)-[α-D-Man-(1→2)-α-D-Man-(1→3)-α-D-Man-(1→6)]-β-D-Man-(1→4)-β-D-GlcNAc-(1→4)-α-D-GlcNAc-diphosphodolichol + a dolichyl phosphate + H+ (EC 2.4.1.259)
   enzyme: (mannosyl)6-(N-acetylglucosaminyl)2-diphosphodolichol:dolichyl β-D-mannosyl phosphate mannosyl transferase, encoded by Sobic.003G341200, Sobic.003G023300, Sobic.009G194000
12. α-D-Man-(1→2)-α-D-Man-(1→2)-α-D-Man-(1→3)-[α-D-Man-(1→2)-α-D-Man-(1→3)-α-D-Man-(1→6)]-β-D-Man-(1→4)-β-D-GlcNAc-(1→4)-α-D-GlcNAc-diphosphodolichol + a dolichyl β-D-mannosyl phosphate => α-D-Man-a-(1→2)-α-D-Man-(1→2)-α-D-Man-(1→3)-[α-D-Man-(1→2)-α-D-Man-(1→3)-[α-D-Man-(1→6)]-α-D-Man-(1→6)]-β-D-Man-(1→4)-β-D-GlcNAc-(1→4)-α-D-GlcNAc-diphosphodolichol + a dolichyl phosphate + H+ (EC 2.4.1.260)
   enzyme: dolichyl-P-Man:Man7GlcNAc2-PP-dolichol α-1,6-mannosyltransferase, encoded by Sobic.006G166200
13. α-D-Man-a-(1→2)-α-D-Man-(1→2)-α-D-Man-(1→3)-[α-D-Man-(1→2)-α-D-Man-(1→3)-[α-D-Man-(1→6)]-α-D-Man-(1→6)]-β-D-Man-(1→4)-β-D-GlcNAc-(1→4)-α-D-GlcNAc-diphosphodolichol + a dolichyl β-D-mannosyl phosphate => α-D-Man-(1→2)-α-D-Man-(1→2)-α-D-Man-(1→3)-[α-D-Man-(1→2)-α-D-Man-(1→3)-[α-D-Man-(1→2)-α-D-Man-(1→6)]-α-D-Man-(1→6)]-β-D-Man-(1→4)-β-D-GlcNAc-(1→4)-α-D-GlcNAc-diphosphodolichol + a dolichyl phosphate + H+ (EC 2.4.1.261)
   enzyme: (mannosyl)8-(N-acetylglucosaminyl)2-diphosphodolichol:dolichyl β-D-mannosyl phosphate mannosyl transferase, encoded by Sobic.003G341200, Sobic.003G023300, Sobic.009G194000
14. a dolichyl phosphate + UDP-α-D-glucose => a dolichyl β-D-glucosyl phosphate + UDP (EC 2.4.1.117)
   enzyme: UDP-glucose:dolichyl-phosphate glucosyltransferase, encoded by Sobic.010G158000, Sobic.004G152501, Sobic.001G033500
15. a dolichyl β-D-glucosyl phosphate [in] => a dolichyl β-D-glucosyl phosphate [out]
   no enzyme is linked to this step in the database
16. α-D-Man-(1→2)-α-D-Man-(1→2)-α-D-Man-(1→3)-[α-D-Man-(1→2)-α-D-Man-(1→3)-[α-D-Man-(1→2)-α-D-Man-(1→6)]-α-D-Man-(1→6)]-β-D-Man-(1→4)-β-D-GlcNAc-(1→4)-α-D-GlcNAc-diphosphodolichol + a dolichyl β-D-glucosyl phosphate => α-D-Glc-(1→3)-α-D-Man-(1→2)-α-D-Man-(1→2)-α-D-Man-(1→3)-[α-D-Man-(1→2)-α-D-Man-(1→3)-[α-D-Man-(1→2)-α-D-Man-(1→6)]-α-D-Man-(1→6)]-β-D-Man-(1→4)-β-D-GlcNAc-(1→4)-α-D-GlcNAc-diphosphodolichol + a dolichyl phosphate + H+ (EC 2.4.1.267)
   enzyme: (mannosyl)9-(N-acetylglucosaminyl)2-diphosphodolichol glucosyltransferase, encoded by Sobic.001G384400
   follows step 13
17. α-D-Glc-(1→3)-α-D-Man-(1→2)-α-D-Man-(1→2)-α-D-Man-(1→3)-[α-D-Man-(1→2)-α-D-Man-(1→3)-[α-D-Man-(1→2)-α-D-Man-(1→6)]-α-D-Man-(1→6)]-β-D-Man-(1→4)-β-D-GlcNAc-(1→4)-α-D-GlcNAc-diphosphodolichol + a dolichyl β-D-glucosyl phosphate => α-D-Glc-(1→3)-α-D-Glc-(1→3)-α-D-Man-(1→2)-α-D-Man-(1→2)-α-D-Man-(1→3)-[α-D-Man-(1→2)-α-D-Man-(1→3)-[α-D-Man-(1→2)-α-D-Man-(1→6)]-α-D-Man-(1→6)]-β-D-Man-(1→4)-β-D-GlcNAc-(1→4)-α-D-GlcNAc-diphosphodolichol + a dolichyl phosphate + H+ (EC 2.4.1.265)
   enzyme: dolichyl-P-Glc:Glc1Man2GlcNAc2-PPdolichol α-1,3-glucosyltransferase, encoded by Sobic.004G277400
18. α-D-Glc-(1→3)-α-D-Glc-(1→3)-α-D-Man-(1→2)-α-D-Man-(1→2)-α-D-Man-(1→3)-[α-D-Man-(1→2)-α-D-Man-(1→3)-[α-D-Man-(1→2)-α-D-Man-(1→6)]-α-D-Man-(1→6)]-β-D-Man-(1→4)-β-D-GlcNAc-(1→4)-α-D-GlcNAc-diphosphodolichol + a dolichyl β-D-glucosyl phosphate => α-D-Glc-(1→2)-α-D-Glc-(1→3)-α-D-Glc-(1→3)-α-D-Man-(1→2)-α-D-Man-(1→2)-α-D-Man-(1→3)-[α-D-Man-(1→2)-α-D-Man-(1→3)-[α-D-Man-(1→2)-α-D-Man-(1→6)]-α-D-Man-(1→6)]-β-D-Man-(1→4)-β-D-GlcNAc-(1→4)-α-D-GlcNAc-diphosphodolichol + a dolichyl phosphate + H+ (EC 2.4.1.256)
   enzyme: dolichyl-P-Glc:Glc2Man9GlcNAc2-PP-dolichol α-1,2-glucosyltransferase, encoded by Sobic.006G138600
19. α-D-Glc-(1→2)-α-D-Glc-(1→3)-α-D-Glc-(1→3)-α-D-Man-(1→2)-α-D-Man-(1→2)-α-D-Man-(1→3)-[α-D-Man-(1→2)-α-D-Man-(1→3)-[α-D-Man-(1→2)-α-D-Man-(1→6)]-α-D-Man-(1→6)]-β-D-Man-(1→4)-β-D-GlcNAc-(1→4)-α-D-GlcNAc-diphosphodolichol + a [protein]-L-asparagine => a dolichyl diphosphate + Glc3Man9(GlcNAc)2-[protein] [in] + H+ [in] (EC 2.4.99.18)
   no enzyme is linked to this step in the database

Genes (23): Sobic.002G405400, Sobic.008G110500, Sobic.004G141300, Sobic.001G141000, Sobic.001G482900, Sobic.006G196300, Sobic.008G145100, Sobic.009G228800, Sobic.009G069100, Sobic.001G073000, Sobic.001G031100, Sobic.006G074000, Sobic.003G050900, Sobic.003G341200, Sobic.003G023300, Sobic.009G194000, Sobic.006G166200, Sobic.010G158000, Sobic.004G152501, Sobic.001G033500, Sobic.001G384400, Sobic.004G277400, Sobic.006G138600

Pathway name: protein N-glycosylation initial phase (eukaryotic)

Identifier: MANNOSYL-CHITO-DOLICHOL-BIOSYNTHESIS
Synonyms: mannosyl-chito-dolichol biosynthesis; eukaryotic N-linked glycosylation initial steps; dolichyl-diphosphooligosaccharide biosynthesis and attachment
Pathway class: Oligosaccharide Biosynthesis; Protein Glycosylation
Linked pathways: Glc3Man9(GlcNAc)2-[protein] -> protein N-glycosylation (yeast) processing in the ER; UDP-α-D-glucose -> UDP-α-D-glucose biosynthesis I; GDP-α-D-mannose -> GDP-mannose biosynthesis; a dolichyl phosphate -> dolichol and dolichyl phosphate biosynthesis
Evidence in the reference record: experimental
References: PMID 11278778, 10336995, 9878760, 16100113, 15615718, 8472892, 3896128

Summary (from the reference record of this pathway):
General Information: Eukaryotes synthesize asparagine-linked glycans using the lipid-linked precursor, dolichyl-diphosphooligosaccharide. Animals, plants, most fungi, Dictyostelium discoideum (slime mold), and Euglena gracilis use this tetradecasaccharide (14-sugar) precursor, although other protists glycosylate the precursor differently [PMID 15665075, 6088086]. The pathway for N-glycosylation is highly conserved. There is sequence similarity between some of the eukaryotic glycosyltransferases and bacterial transferases involved in murein and lipopolysaccharide biosynthesis. In addition, an N-linked protein glycosylation pathway similar to eukaryotes is found in the archaea (reviewed in [PMID 9878760]). The biosynthetic pathway for this lipid-linked precursor begins with the phosphorylation of dolichol, followed by stepwise addition of sugar residues to form the product dolichyl-diphosphooligosaccharide. This pathway is of particular interest in humans, because defects in the glycosyltransferases involved lead to congenital disorders of glycosylation. The genetic analysis of this pathway in a model organism, the budding yeast Saccharomyces cerevisiae, has helped to elucidate the molecular basis of these disorders (reviewed in [PMID 11306275]). Note that in plants, little information is known concerning the biosynthesis of dolichols [PMID 15336563]. Dolichyl phosphate is the essential carrier lipid for glycosyl residues. Each of the glycosyl residues is added by a specific glycosyltransferase, although not all have been defined [PMID 10517826]. Reactions in this pathway without defined or putative enzymes are indicated as hypothetical. The substrate specificity of these enzymes results in a highly ordered assembly of glycosyl residues [PMID 10336995]. Very little information regarding this pathway is available for the species Arabidopsis thaliana.
